MapMan bin: Coenzyme metabolism > NAD/NADP biosynthesis > Preiss-Handler salvage pathway > nicotinate phosphoribosyltransferase (NAPRT)
Species: Durio zibethinus
Database: MapMan bin assignment (PLAZA 5.0)
Identifier: 7.9.2.2
Parent bin: Coenzyme metabolism > NAD/NADP biosynthesis > Preiss-Handler salvage pathway

Genes assigned to this bin (2):
- Duzib147G0775
- Duzib264G0053
